Organism: Tripterygium wilfordii
Source: MapMan bin assignment (PLAZA 5.0)

Large subunit (2):
TWI75G0848, TWI31G0613

Small subunit (1):
TWI79G1638

MapMan bin: Nucleotide metabolism > pyrimidines > de novo biosynthesis > carbamoyl phosphate synthetase heterodimer
Identifier: 6.2.1.1
Parent bin: Nucleotide metabolism > pyrimidines > de novo biosynthesis
Child terms with annotated genes: Nucleotide metabolism > pyrimidines > de novo biosynthesis > carbamoyl phosphate synthetase heterodimer > large subunit (2); Nucleotide metabolism > pyrimidines > de novo biosynthesis > carbamoyl phosphate synthetase heterodimer > small subunit (1)
